Organism: Mycolicibacterium anyangense. Proteins placed by automatic annotation (unreviewed entries).

Other members. Genes: MANY_28550 (A0A6N4WAH5)

Pathway: protein glycosylation (protein modification) in Mycolicibacterium anyangense.
